Cholesterol metabolism in Anopheles christyi

Class: Steroid metabolism. Proteins placed by automatic annotation (unreviewed entries).

Member: adrenodoxin-NADP(+) reductase (EC 1.18.1.6). Genes: ACHR002351 (A0A182JV19)
  2 reduced [adrenodoxin] + NADP(+) + H(+) = 2 oxidized [adrenodoxin] + NADPH [RHEA:42312]
